D-alanine biosynthesis in Octadecabacter arcticus 238

Class: Amino-acid biosynthesis. Proteins placed by automatic annotation (unreviewed entries).

Sub-pathway: D-alanine from L-alanine
Step 1 of 1: alanine racemase (EC 5.1.1.1). Genes: alr (OA238_c28170, M9RKY1)
  L-alanine = D-alanine [RHEA:20249]
